A KEGG organism pathway
Organism: Constantimarinum furrinae (Prokaryotes > Bacteria > Bacteroidota > Constantimarinum)
Derived from the reference map by orthology, which does not show that the pathway is active here.
Only part of this genome's gene assignments is listed here.

## Reactions
* N-(5'-Phospho-D-1'-ribulosylformimino)-5-amino-1-(5''-phospho-D-ribosyl)-4-imidazolecarboxamide => D-erythro-1-(Imidazol-4-yl)glycerol 3-phosphate. N-(5'-Phospho-D-1'-ribulosylformimino)-5-amino-1-(5''-phospho-D-ribosyl)-4-imidazolecarboxamide + L-Glutamine <=> D-erythro-1-(Imidazol-4-yl)glycerol 3-phosphate + 1-(5'-Phosphoribosyl)-5-amino-4-imidazolecarboxamide + L-Glutamate (R04558, EC 4.3.2.10). Catalysed by imidazole glycerol-phosphate synthase subunit HisF: ALE3EI_2157.
* D-erythro-1-(Imidazol-4-yl)glycerol 3-phosphate => 3-(Imidazol-4-yl)-2-oxopropyl phosphate. D-erythro-1-(Imidazol-4-yl)glycerol 3-phosphate <=> 3-(Imidazol-4-yl)-2-oxopropyl phosphate + H2O (R03457, EC 4.2.1.19). Catalysed by imidazoleglycerol-phosphate dehydratase / histidinol-phosphatase: ALE3EI_2154.
* L-Histidinol phosphate => L-Histidinol. L-Histidinol phosphate + H2O <=> L-Histidinol + Orthophosphate (R03013, EC 3.1.3.15). Catalysed by imidazoleglycerol-phosphate dehydratase / histidinol-phosphatase: ALE3EI_2154.
* L-Histidine => Urocanate. L-Histidine <=> Urocanate + Ammonia (R01168, EC 4.3.1.3). Catalysed by histidine ammonia-lyase: ALE3EI_1214.
* Imidazole-4-acetaldehyde => Imidazole-4-acetate. Imidazole-4-acetaldehyde + NAD+ + H2O <=> Imidazole-4-acetate + NADH + H+ (R04065, EC 1.2.1.3). Catalysed by aldehyde dehydrogenase (NAD+): ALE3EI_1997.

This pathway is Histidine metabolism - Constantimarinum furrinae.
KEGG pathway alti00340
Class: Metabolism > Amino acid metabolism

## Modules complete in this genome
* Histidine biosynthesis, PRPP => histidine (M00026)
* Histidine degradation, histidine => N-formiminoglutamate => glutamate (M00045)
